wax esters biosynthesis II in Hypericibacter adhaerens
Subsystem of Hypericibacter-adhaerens (paromita98/RECONSTRUCTION-OF-GENOME-SCALE-METABOLIC-MODEL), a genome-scale metabolic model of Hypericibacter adhaerens. It holds 33 reactions and 1 gene.

reaction | equation | compartment | EC | gene rule | PMID
rxn00873_c0: Butanoate:CoA ligase (AMP-forming) | ATP + CoA + Butyrate -> PPi + H+ + AMP + Butyryl-CoA | cytosol | 6.2.1.3 | NZ_CP042582_1_3287269_3285674 | -
rxn00947_c0: Palmitate:CoA ligase (AMP-forming) | ATP + CoA + Palmitate -> PPi + H+ + AMP + Palmitoyl-CoA | cytosol | 6.2.1.3 | NZ_CP042582_1_3287269_3285674 | -
rxn05247_c0: FACOAL140(ISO) | ATP + CoA + fa1 -> PPi + AMP + fa1coa | cytosol | 6.2.1.3 | NZ_CP042582_1_3287269_3285674 | -
rxn05248_c0: FACOAL150(anteiso) | ATP + CoA + fa4 -> PPi + AMP + fa4coa | cytosol | 6.2.1.3 | NZ_CP042582_1_3287269_3285674 | -
rxn05249_c0: FACOAL150(ISO) | ATP + CoA + fa3 -> PPi + AMP + fa3coa | cytosol | 6.2.1.3 | NZ_CP042582_1_3287269_3285674 | -
rxn05250_c0: FACOAL160(ISO) | ATP + CoA + fa6 -> PPi + AMP + fa6coa | cytosol | 6.2.1.3 | NZ_CP042582_1_3287269_3285674 | -
rxn05251_c0: FACOAL170(anteiso) | ATP + CoA + fa12 -> PPi + AMP + fa12coa | cytosol | 6.2.1.3 | NZ_CP042582_1_3287269_3285674 | -
rxn05252_c0: FACOAL170(ISO) | ATP + CoA + fa11 -> PPi + AMP + fa11coa | cytosol | 6.2.1.3 | NZ_CP042582_1_3287269_3285674 | -
rxn05736_c0: acyl-coenzyme A ligase | ATP + CoA + Myristic acid -> PPi + H+ + AMP + Myristoyl-CoA | cytosol | 6.2.1.3 | NZ_CP042582_1_3287269_3285674 | -
rxn08448_c0: fatty-acid-CoA ligase (decanoate transport via vectoral Co-A coupling) | ATP [cytosol] + CoA [cytosol] + H+ [extracellular space] + Decanoate [extracellular space] -> PPi [cytosol] + 2 H+ [cytosol] + AMP [cytosol] + Decanoyl-CoA [cytosol] | several | 6.2.1.3 | NZ_CP042582_1_3287269_3285674 | -
rxn08449_c0: fatty-acid-CoA ligase (dodecanoate transport via vectoral Co-A coupling) | ATP [cytosol] + CoA [cytosol] + H+ [extracellular space] + ddca [extracellular space] -> PPi [cytosol] + 2 H+ [cytosol] + AMP [cytosol] + Lauroyl-CoA [cytosol] | several | 6.2.1.3 | NZ_CP042582_1_3287269_3285674 | -
rxn08450_c0: fatty-acid-CoA ligase (tetradecanoate transport via vectoral Co-A coupling) | ATP [cytosol] + CoA [cytosol] + H+ [extracellular space] + Myristic acid [extracellular space] -> PPi [cytosol] + 2 H+ [cytosol] + AMP [cytosol] + Myristoyl-CoA [cytosol] | several | 6.2.1.3 | NZ_CP042582_1_3287269_3285674 | -
rxn08451_c0: fatty-acid-CoA ligase (tetradecenoate transport via vectoral Co-A coupling) | ATP [cytosol] + CoA [cytosol] + H+ [extracellular space] + tetradecenoate [extracellular space] -> PPi [cytosol] + H+ [cytosol] + AMP [cytosol] + Tetradecenoyl-CoA [cytosol] | several | 6.2.1.3 | NZ_CP042582_1_3287269_3285674 | -
rxn08452_c0: fatty-acid-CoA ligase (hexadecanoate transport via vectoral Co-A coupling) | ATP [cytosol] + CoA [cytosol] + H+ [extracellular space] + Palmitate [extracellular space] -> PPi [cytosol] + 2 H+ [cytosol] + AMP [cytosol] + Palmitoyl-CoA [cytosol] | several | 6.2.1.3 | NZ_CP042582_1_3287269_3285674 | -
rxn08453_c0: fatty-acid-CoA ligase (hexadecenoate transport via vectoral Co-A coupling) | ATP [cytosol] + CoA [cytosol] + H+ [extracellular space] + hexadecenoate [extracellular space] -> PPi [cytosol] + H+ [cytosol] + AMP [cytosol] + Hexadecenoyl-CoA [cytosol] | several | 6.2.1.3 | NZ_CP042582_1_3287269_3285674 | -
rxn08454_c0: fatty-acid-CoA ligase (octadecanoate transport via vectoral Co-A coupling) | ATP [cytosol] + CoA [cytosol] + H+ [extracellular space] + ocdca [extracellular space] -> PPi [cytosol] + 2 H+ [cytosol] + AMP [cytosol] + strcoa [cytosol] | several | 6.2.1.3 | NZ_CP042582_1_3287269_3285674 | -
rxn08455_c0: fatty-acid-CoA ligase (octadecenoate transport via vectoral Co-A coupling) | ATP [cytosol] + CoA [cytosol] + H+ [extracellular space] + octadecenoate [extracellular space] -> PPi [cytosol] + H+ [cytosol] + AMP [cytosol] + Octadecenoyl-CoA [cytosol] | several | 6.2.1.3 | NZ_CP042582_1_3287269_3285674 | -
rxn08456_c0: fatty-acid-CoA ligase (hexanoate transport via vectoral Co-A coupling) | ATP [cytosol] + CoA [cytosol] + H+ [extracellular space] + Hexanoate [extracellular space] -> PPi [cytosol] + 2 H+ [cytosol] + AMP [cytosol] + Hexanoyl-CoA [cytosol] | several | 6.2.1.3 | NZ_CP042582_1_3287269_3285674 | -
rxn08457_c0: fatty-acid-CoA ligase (octanoate transport via vectoral Co-A coupling) | ATP [cytosol] + CoA [cytosol] + H+ [extracellular space] + octanoate [extracellular space] -> PPi [cytosol] + 2 H+ [cytosol] + AMP [cytosol] + Octanoyl-CoA [cytosol] | several | 6.2.1.3 | NZ_CP042582_1_3287269_3285674 | -
rxn09444_c0: octanoyl-CoA ligase | ATP + CoA + octanoate -> PPi + H+ + AMP + Octanoyl-CoA | cytosol | 6.2.1.3 | NZ_CP042582_1_3287269_3285674 | -
rxn09447_c0: fatty-acid--CoA ligase (octadecynoate) | ATP + CoA + octadecynoate -> PPi + AMP + Octadecynoyl-CoA | cytosol | 6.2.1.3 | NZ_CP042582_1_3287269_3285674 | -
rxn09449_c0: acyl-coenzyme A ligase | ATP + CoA + ocdca -> PPi + H+ + AMP + strcoa | cytosol | 6.2.1.3 | NZ_CP042582_1_3287269_3285674 | -
rxn09452_c0: acyl-coenzyme A ligase | ATP + CoA + ddca -> PPi + H+ + AMP + Lauroyl-CoA | cytosol | 6.2.1.3 | NZ_CP042582_1_3287269_3285674 | -
rxn09453_c0: fatty-acid--CoA ligase (decanoate), peroxisomal | ATP + CoA + Decanoate -> PPi + H+ + AMP + Decanoyl-CoA | cytosol | 6.2.1.3 | NZ_CP042582_1_3287269_3285674 | -
rxn10019_c0: fatty-acid--CoA ligase (Iso-C16:1) | ATP + CoA + Fatty acid (Iso-C16:1) <-> PPi + H+ + AMP + Iso-C16:1 CoA | cytosol | 6.2.1.3 | NZ_CP042582_1_3287269_3285674 | -
rxn10020_c0: fatty-acid--CoA ligase (anteiso-C17:1) | ATP + CoA + Fatty acid (Anteiso-C17:1) <-> PPi + H+ + AMP + Anteiso-C17:1 CoA | cytosol | 6.2.1.3 | NZ_CP042582_1_3287269_3285674 | -
rxn10021_c0: fatty-acid--CoA ligase (Iso-C17:1) | ATP + CoA + Fatty acid (Iso-C17:1) <-> PPi + H+ + AMP + Iso-C17:1 CoA | cytosol | 6.2.1.3 | NZ_CP042582_1_3287269_3285674 | -
rxn10404_c0: fatty-acid--CoA ligase (Iso-C14:0) | ATP + CoA + fa1 -> PPi + AMP + Iso-C14:0 CoA | cytosol | 6.2.1.3 | NZ_CP042582_1_3287269_3285674 | -
rxn10405_c0: fatty-acid--CoA ligase (anteiso-C15:0) | ATP + CoA + fa4 -> PPi + AMP + Anteiso-C15:0 CoA | cytosol | 6.2.1.3 | NZ_CP042582_1_3287269_3285674 | -
rxn10406_c0: fatty-acid--CoA ligase (Iso-C15:0) | ATP + CoA + fa3 -> PPi + AMP + Iso-C15:0 CoA | cytosol | 6.2.1.3 | NZ_CP042582_1_3287269_3285674 | -
rxn10407_c0: fatty-acid--CoA ligase (Iso-C16:0) | ATP + CoA + fa6 -> PPi + AMP + Iso-C16:0 CoA | cytosol | 6.2.1.3 | NZ_CP042582_1_3287269_3285674 | -
rxn10409_c0: fatty-acid--CoA ligase (Iso-C17:0) | ATP + CoA + fa11 -> PPi + AMP + Iso-C17:0 CoA | cytosol | 6.2.1.3 | NZ_CP042582_1_3287269_3285674 | -
rxn12282_c0: acyl coa transferase (c18:1(c9)) | ATP + CoA + Oleate -> PPi + H+ + AMP + cis-octadec-9-enoyl-coa | cytosol | 6.2.1.3 | NZ_CP042582_1_3287269_3285674 | -